1307414.3 (emmamglass/ProbioticsAndWomensHealth): Streptomycin biosynthesis
Organism: Vibrio injensis
5 reactions and 13 genes.
The model file names no subsystems; reactions are grouped by the subsystem or pathway that their identifiers have in BiGG, VMH, KEGG or MetaCyc, so a group may be only a fragment of its pathway.
Identifiers like buq:AC233_03860 are KEGG genes, often of other species, which seem to stand in for this genome's matching genes.

1. Hexokinase, EC 2.7.1.1, 2.7.1.2
   D-Glucose + ATP ⇌ ADP + H+ + D-glucose-6-phosphate  (cytosol)
   Genes: buq:AC233_03860 or phs:C2L64_03465 or care:LT85_3322 or csb:CLSA_c43480 or myl:C3E77_01360 or atm:ANT_13270

2. Myo-Inositol-1(Or 4)-Monophosphatase, EC 3.1.3.25
   Inositol 3-phosphate + H2O → Phosphate + L-Inositol  (cytosol)
   Genes: vfl:AL536_17170

3. myo-Inositol:NAD+ 2-oxidoreductase, EC 1.1.1.18
   NAD + L-Inositol ⇌ 2-Inosose + NADH + H+  (cytosol)
   Genes: mvq:MYVA_3810

4. Dttp:Alpha-D-Glucose-1-Phosphate Thymidylyltransferase, EC 2.7.7.24
   Glucose-1-phosphate + TTP ⇌ PPi + dTDPglucose  (cytosol)
   Genes: deu:DBW_3549 or phei:NCTC12003_03354

5. Dtdp-Glucose 4,6-Dehydratase, EC 4.2.1.46
   dTDPglucose → dTDP-4-oxo-6-deoxy-D-glucose + H2O  (cytosol)
   Genes: hma:rrnAC2178 or vtu:IX91_00650 or pphr:APZ00_06090